Organism: Solanum tuberosum
Source: MapMan bin assignment (Mercator4 v7, UniTato)

Genes assigned to this bin (1):
- Soltu.DM.11G010970

MapMan bin: Cell division > plastid division > plastidic peptidoglycan system > peptidoglycan cross-linking > bifunctional transglycosylase and transpeptidase *(PBP)
Identifier: 12.5.5.4.1
Parent bin: Cell division > plastid division > plastidic peptidoglycan system > peptidoglycan cross-linking
